L-tryptophan biosynthesis in Ustilago bromivora

Class: Amino-acid biosynthesis. Proteins placed by automatic annotation (unreviewed entries).

Sub-pathway: L-tryptophan from chorismate
Step 4 of 5: indole-3-glycerol-phosphate synthase (EC 4.1.1.48); phosphoribosylanthranilate isomerase (EC 5.3.1.24); anthranilate synthase (EC 4.1.3.27). Genes: UBRO2_00487 (A0A1K0GIH7)
  1-(2-carboxyphenylamino)-1-deoxy-D-ribulose 5-phosphate + H(+) = (1S,2R)-1-C-(indol-3-yl)glycerol 3-phosphate + CO2 + H2O [RHEA:23476]
  N-(5-phospho-beta-D-ribosyl)anthranilate = 1-(2-carboxyphenylamino)-1-deoxy-D-ribulose 5-phosphate [RHEA:21540]
  chorismate + L-glutamine = anthranilate + pyruvate + L-glutamate + H(+) [RHEA:21732]
Step 5 of 5: tryptophan synthase (EC 4.2.1.20). Genes: UBRO2_00059 (A0A1K0GTH4)
  (1S,2R)-1-C-(indol-3-yl)glycerol 3-phosphate + L-serine = D-glyceraldehyde 3-phosphate + L-tryptophan + H2O [RHEA:10532]
